Thiamine diphosphate biosynthesis in Lipotes vexillifer

Class: Cofactor biosynthesis. Proteins placed by automatic annotation (unreviewed entries).

Sub-pathway: thiamine diphosphate from thiamine
Step 1 of 1. Genes: TPK1 (A0A340Y2Q8)
  thiamine + UTP = thiamine diphosphate + UMP + H(+) [RHEA:79423]
